Flavobacterium collinsii TRV642

Carbohydrate-active enzymes of this genome, by CAZy family (locus or protein name [GenBank protein]).
Taxonomy ID: 1114861
Lineage: cellular organisms; Bacteria; Pseudomonadati; FCB group; Bacteroidota/Chlorobiota group; Bacteroidota; Flavobacteriia; Flavobacteriales; Flavobacteriaceae; Flavobacterium
Glycoside Hydrolases (GH) in 53 proteins; GlycosylTransferases (GT) in 64 proteins; Polysaccharide Lyases (PL) in 9 proteins; Carbohydrate Esterases (CE) in 8 proteins; Carbohydrate-Binding Modules (CBM) in 12 proteins

GH1
  TRV642_4602 (GghA) [CAI2769231.1]
GH2
  TRV642_1934 [CAI2766867.1]
  TRV642_3714 [CAI2768475.1]
  TRV642_3716 [CAI2768477.1]
GH3
  TRV642_2873 [CAI2767714.1]
  TRV642_2244 (NagZ) [CAI2767131.1]
  TRV642_3015 [CAI2767843.1]
  TRV642_1602 [CAI2766550.1]
GH5+CBM6
  TRV642_1599 [CAI2766547.1]
GH13
  TRV642_1394 [CAI2766373.1]
  TRV642_2106 (AmyS) [CAI2767020.1]
  TRV642_2820 [CAI2767666.1]
  TRV642_1395 [CAI2766374.1]
GH18
  TRV642_4037 [CAI2768747.1]
  TRV642_4444 [CAI2769100.1]
  TRV642_3880 (fragment) [CAI2768621.1]
GH18+CE4+GT2
  TRV642_3654 (ArnC) [CAI2768418.1]
GH18+GH18
  TRV642_4202 (ChiA) [CAI2768886.1]
GH20
  TRV642_3575 [CAI2768347.1]
  TRV642_0675 [CAI2765715.1]
  TRV642_4204 [CAI2768887.1]
GH23+CBM50+CBM50+CBM50
  TRV642_0966 [CAI2765990.1]
GH25
  TRV642_0293 [CAI2765371.1]
GH28
  TRV642_3683 [CAI2768445.1]
  TRV642_3726 [CAI2768485.1]
  TRV642_3734 [CAI2768493.1]
GH30
  TRV642_1597 [CAI2766545.1]
  TRV642_1601 [CAI2766549.1]
  TRV642_1598 [CAI2766546.1]
GH31
  TRV642_3504 [CAI2768291.1]
GH35
  TRV642_2563 [CAI2767426.1]
GH36
  TRV642_4521 [CAI2769167.1]
GH37
  TRV642_1232 (TreA) [CAI2766236.1]
GH42
  TRV642_3465 [CAI2768258.1]
GH43
  TRV642_2875 [CAI2767716.1]
GH63
  TRV642_3466 [CAI2768259.1]
GH65
  TRV642_1398 (MdxK) [CAI2766377.1]
GH73+CBM50
  TRV642_2063 [CAI2766978.1]
GH88
  TRV642_3713 [CAI2768474.1]
  TRV642_4546 [CAI2769188.1]
GH92
  TRV642_1936 [CAI2766869.1]
  TRV642_2540 [CAI2767403.1]
  TRV642_1935 [CAI2766868.1]
GH97
  TRV642_1929 [CAI2766862.1]
  TRV642_1397 [CAI2766376.1]
GH105
  TRV642_3729 [CAI2768488.1]
  TRV642_3728 [CAI2768487.1]
GH109
  TRV642_2564 [CAI2767427.1]
GH125
  TRV642_1937 [CAI2766870.1]
GH144
  TRV642_2871 [CAI2767712.1]
GH163
  TRV642_2648 [CAI2767503.1]
GT1+GT1
  TRV642_4068 (MurG) [CAI2768776.1]
GT2
  TRV642_1374 [CAI2766354.1]
  TRV642_2650 [CAI2767505.1]
  TRV642_0129 (RgtE) [CAI2765218.1]
  TRV642_3998 [CAI2768714.1]
  TRV642_0584 (PpM) [CAI2765630.1]
  TRV642_2708 [CAI2767560.1]
  TRV642_0435 [CAI2765507.1]
  TRV642_2403 [CAI2767279.1]
  TRV642_1079 (ArnC) [CAI2766095.1]
  TRV642_4733 [CAI2769359.1]
  TRV642_0320 (ArnC) [CAI2765398.1]
  TRV642_0340 [CAI2765417.1]
  TRV642_0318 [CAI2765396.1]
  TRV642_0302 [CAI2765380.1]
  TRV642_0305 [CAI2765383.1]
  TRV642_0316 [CAI2765394.1]
  TRV642_2932 [CAI2767772.1]
  TRV642_2407 [CAI2767283.1]
  TRV642_0317 [CAI2765395.1]
  TRV642_0456 [CAI2765526.1]
  TRV642_0319 [CAI2765397.1]
  TRV642_3324 [CAI2768129.1]
  TRV642_2706 [CAI2767558.1]
  TRV642_4569 [CAI2769211.1]
  TRV642_2704 [CAI2767556.1]
GT4
  TRV642_3061 [CAI2767886.1]
  TRV642_0299 [CAI2765377.1]
  TRV642_0313 [CAI2765391.1]
  TRV642_0335 [CAI2765413.1]
  TRV642_4226 (BshA) [CAI2768908.1]
  TRV642_1021 [CAI2766043.1]
  TRV642_1023 [CAI2766045.1]
  TRV642_0300 [CAI2765378.1]
  TRV642_0219 (GtfA) [CAI2765304.1]
  TRV642_2406 (GtfA) [CAI2767282.1]
  TRV642_0306 (GlgM) [CAI2765384.1]
  TRV642_0334 (PglA) [CAI2765412.1]
  TRV642_2404 (PglJ) [CAI2767280.1]
  TRV642_1027 [CAI2766048.1]
  TRV642_0336 (PglJ) [CAI2765414.1]
GT5
  TRV642_0830 (GlgA) (fragment) [CAI2765862.1]
  TRV642_3507 (GlgA) [CAI2768294.1]
GT9
  TRV642_1767 [CAI2766709.1]
  TRV642_2705 [CAI2767557.1]
  TRV642_1036 (fragment) [CAI2766057.1]
GT11
  TRV642_0307 [CAI2765385.1]
GT19
  TRV642_1426 (LpxB) [CAI2766404.1]
GT28
  TRV642_1862 (MurG) [CAI2766800.1]
GT30
  TRV642_1778 [CAI2766720.1]
GT51
  TRV642_0901 [CAI2765927.1]
  TRV642_0628 (MtgA) [CAI2765674.1]
  TRV642_0835 (MtgA) [CAI2765867.1]
  TRV642_1561 [CAI2766512.1]
GT111
  TRV642_2699 [CAI2767552.1]
GT119
  TRV642_1861 [CAI2766799.1]
  TRV642_1479 [CAI2766434.1]
GT121
  TRV642_3404 [CAI2768203.1]
GTnc
  TRV642_0564 [CAI2765612.1]
  TRV642_2622 [CAI2767481.1]
  TRV642_0224 [CAI2765309.1]
  TRV642_0314 [CAI2765392.1]
  TRV642_1585 [CAI2766533.1]
PL1
  TRV642_2784 [CAI2767631.1]
PL1+CBM77
  TRV642_1196 [CAI2766203.1]
PL8
  TRV642_4547 [CAI2769189.1]
PL10+CE8
  TRV642_3727 [CAI2768486.1]
PL12
  TRV642_4548 (HepC) [CAI2769190.1]
PL15
  TRV642_4554 [CAI2769196.1]
  TRV642_4555 [CAI2769197.1]
PL29
  TRV642_3708 [CAI2768470.1]
PL36
  TRV642_3419 [CAI2768216.1]
CE4
  TRV642_1086 [CAI2766102.1]
  TRV642_1663 [CAI2766610.1]
CE11
  TRV642_3307 (Lpxc/fabZ) [CAI2768112.1]
CE12
  TRV642_3725 [CAI2768484.1]
CE14
  TRV642_4398 (BshB) [CAI2769060.1]
CE20
  TRV642_4704 [CAI2769330.1]
CBM5+CBM5
  TRV642_1108 [CAI2766124.1]
CBM48+GH13
  TRV642_3505 (GlgB) [CAI2768292.1]
CBM50
  TRV642_0248 [CAI2765332.1]
CBM50+CBM50
  TRV642_2126 [CAI2767036.1]
CBM50+CBM50+CBM50+CBM50
  TRV642_2560 [CAI2767423.1]
  TRV642_2561 [CAI2767424.1]
CBM98+CBM48+GH13
  TRV642_1405 [CAI2766384.1]